Coenzyme metabolism > chlorophyll metabolism > chlorophyll biosynthesis > divinyl chlorophyllide-a 8-vinyl-reductase (DVR)
Carica papaya, MapMan bin assignment (PLAZA 5.0)

Identifier: 7.13.1.7
Parent bin: Coenzyme metabolism > chlorophyll metabolism > chlorophyll biosynthesis

Genes assigned to this bin (1):
- Cpa.g.sc1008.1
